Organism: Phytopseudomonas flavescens. Proteins placed by automatic annotation (unreviewed entries).

Sub-pathway: malonyl-CoA from acetyl-CoA
Step 1 of 1: biotin carboxylase (EC 6.3.4.14). Genes: FHR27_004030 (A0A7Y9XPZ8), FHR27_004811 (A0A7Y9XTN8)
  N(6)-biotinyl-L-lysyl-[protein] + hydrogencarbonate + ATP = N(6)-carboxybiotinyl-L-lysyl-[protein] + ADP + phosphate + H(+) [RHEA:13501]
Step 1 of 1: acetyl-CoA carboxytransferase (EC 2.1.3.15). Genes: accD (FHR27_002381, A0A7Y9XP18), accA (FHR27_000120, A0A7Z0BM65)
  N(6)-carboxybiotinyl-L-lysyl-[protein] + acetyl-CoA = N(6)-biotinyl-L-lysyl-[protein] + malonyl-CoA [RHEA:54728]

Pathway: malonyl-CoA biosynthesis (lipid metabolism) in Phytopseudomonas flavescens.
